Peptidoglycan biosynthesis in Shouchella clausii KSM-K16

Class: Cell wall biogenesis. Proteins placed by automatic annotation (unreviewed entries).

Member: UDP-N-acetylmuramoyl-L-alanyl-D-glutamate--2,6-diaminopimelate ligase (EC 6.3.2.13). Genes: murE (ABC2360, Q5WFG5)
  UDP-N-acetyl-alpha-D-muramoyl-L-alanyl-D-glutamate + meso-2,6-diaminopimelate + ATP = UDP-N-acetyl-alpha-D-muramoyl-L-alanyl-gamma-D-glutamyl-meso-2,6-diaminopimelate + ADP + phosphate + H(+) [RHEA:23676]
Member: UDP-N-acetylmuramoyl-tripeptide--D-alanyl-D-alanine ligase (EC 6.3.2.10). Genes: murF (ABC2359, Q5WFG6)
  D-alanyl-D-alanine + UDP-N-acetyl-alpha-D-muramoyl-L-alanyl-gamma-D-glutamyl-meso-2,6-diaminopimelate + ATP = UDP-N-acetyl-alpha-D-muramoyl-L-alanyl-gamma-D-glutamyl-meso-2,6-diaminopimeloyl-D-alanyl-D-alanine + ADP + phosphate + H(+) [RHEA:28374]
Other members. Genes: murE (ABC3462, Q5WCB5), pbpB (ABC2362, Q5WFG3), spoVD (ABC2361, Q5WFG4), dacF (ABC1792, Q5WH28), ABC1751 (Q5WH69), pbpA (ABC1717, Q5WHA3), pbpC (ABC0929, Q5WJI7), dacA (ABC0012, Q5WM20)
